Organism: Chinchilla lanigera
Source: Rat Genome Database Pathway Ontology annotations
Evidence codes: ISO sequence orthology

Genes annotated directly (2):
- Amd1 (adenosylmethionine decarboxylase 1): ISO PMID:10430362
- Odc1 (ornithine decarboxylase 1): ISO PMID:10430362

Pathway: putrescine metabolic pathway
Putrescine, spermidine and spermine are the only polyamines synthesized in mammalian cells. Putrescine, derived from L-ornithine, an important component of the urea cycle, is the substrate for the formation of spermidine, which is in turn the substrate for spermine formation.
Identifier: PW:0000226
Parent terms: is a polyamine metabolic pathway
